A KEGG organism pathway
Organism: Alkalibacterium sp. f15 (Prokaryotes > Bacteria > Bacilli > Alkalibacterium)
Projected from a reference pathway through KEGG orthologs, so not all of it need apply to this organism.
Only part of this genome's gene assignments is listed here.

## Reactions
- (2S,4S)-4-Hydroxy-2,3,4,5-tetrahydrodipicolinate => 2,3,4,5-Tetrahydrodipicolinate. 2,3,4,5-Tetrahydrodipicolinate + NAD+ + H2O <=> (2S,4S)-4-Hydroxy-2,3,4,5-tetrahydrodipicolinate + NADH + H+ (R04198, EC 1.17.1.8). Catalysed by 4-hydroxy-tetrahydrodipicolinate reductase: dapB (ACO1PF_12215).
- (2S,4S)-4-Hydroxy-2,3,4,5-tetrahydrodipicolinate => 2,3,4,5-Tetrahydrodipicolinate. 2,3,4,5-Tetrahydrodipicolinate + NADP+ + H2O <=> (2S,4S)-4-Hydroxy-2,3,4,5-tetrahydrodipicolinate + NADPH + H+ (R04199, EC 1.17.1.8). Catalysed by 4-hydroxy-tetrahydrodipicolinate reductase: dapB.
- 2,3,4,5-Tetrahydrodipicolinate => N-Acetyl-L-2-amino-6-oxopimelate. 2,3,4,5-Tetrahydrodipicolinate + Acetyl-CoA + H2O <=> N-Acetyl-L-2-amino-6-oxopimelate + CoA (R04364, EC 2.3.1.89). Catalysed by tetrahydrodipicolinate N-acetyltransferase: dapD (ACO1PF_12220).
- meso-2,6-Diaminoheptanedioate => L-Lysine. meso-2,6-Diaminoheptanedioate <=> L-Lysine + CO2 (R00451, EC 4.1.1.20). Catalysed by diaminopimelate decarboxylase: lysA (ACO1PF_01075).

The pathway described above: Lysine biosynthesis - Alkalibacterium sp. f15
KEGG pathway alkf00300
Class: Metabolism > Amino acid metabolism

## Modules complete in this genome
- Lysine biosynthesis, DAP dehydrogenase pathway, aspartate => lysine (M00526)
